Organism: Lonicera japonica
Source: MapMan bin assignment (PLAZA 5.0)

Genes assigned to this bin (1):
- Lj4A470G19

MapMan bin: Protein modification > glycosylation > N-linked glycosylation > complex N-glycan maturation > alpha-1,4-fucosyltransferase
Identifier: 18.1.1.6.10
Parent bin: Protein modification > glycosylation > N-linked glycosylation > complex N-glycan maturation
